Phosphatidylethanolamine biosynthesis in Malurus elegans

Class: Phospholipid metabolism. Proteins placed by automatic annotation (unreviewed entries).

Other members. Genes: Pisd (MALELE_R07260, A0A7K6GBH4), Pcyt2 (MALELE_R09878, A0A7K6H8Q6)
